Pathway: beta-Lactam resistance - Thermus oshimai
KEGG pathway tos01501
Organism: Thermus oshimai (Prokaryotes > Bacteria > Deinococcota > Thermus)
The steps and any description are KEGG's general ones. This genome's genes are matched to them by orthology.
Class: Human Diseases > Drug resistance: antimicrobial

[Interactions and regulation (reference wiring, genes placed by orthology)]
  Key: -> activation, -| inhibition, => induced expression, =| repressed expression, --- binding, -+- dissociation, ..> indirect effect, -/- lost interaction, ... state change.
  beta-Lactam antibiotics -| Theos_1209 [mrdA]; Theos_1121 [ftsI]; the complex of Theos_1421 [acrB]/Theos_2439 [acrB] + Theos_2438 [acrA] + Theos_1418 [tolC]/Theos_2436 [tolC]

[Genes]
  Theos_2438: RND family efflux transporter, MFP subunit [K03585]
  Theos_1421: cation/multidrug efflux pump [K18138]
  Theos_2439: cation/multidrug efflux pump [K18138]
  Theos_1418: outer membrane protein [K12340]
  Theos_2436: outer membrane protein [K12340]
  Theos_1209: cell division protein FtsI/penicillin-binding protein 2 [K05515; EC 3.4.16.4]
  Theos_1121: cell division protein FtsI/penicillin-binding protein 2 [K03587; EC 3.4.16.4]
